Pathway: Pentose and glucuronate interconversions - Tuanshanicoccus yangjingiae
KEGG pathway tya00040
Organism: Tuanshanicoccus yangjingiae (Prokaryotes > Bacteria > Bacilli > Tuanshanicoccus)
The steps and any description are KEGG's general ones. This genome's genes are matched to them by orthology.
Only part of this genome's gene assignments is listed here.
Class: Metabolism > Carbohydrate metabolism

Reactions
* beta-D-Glucuronoside => D-Glucuronate. H2O + beta-D-Glucuronoside <=> D-Glucuronate + Alcohol (R01478, EC 3.2.1.31). Catalysed by beta-glucuronidase: uidA (JDW14_09025), uidA (JDW14_09505).
* D-Xylulose <=> D-Xylulose 5-phosphate. ATP + D-Xylulose <=> ADP + D-Xylulose 5-phosphate (R01639, EC 2.7.1.17). Catalysed by xylulokinase: xylB (JDW14_06440).
* D-Glucose 1-phosphate => UDP-glucose. UTP + D-Glucose 1-phosphate <=> Diphosphate + UDP-glucose (R00289, EC 2.7.7.9). Catalysed by UTP--glucose-1-phosphate uridylyltransferase: galU (JDW14_06330), galU (JDW14_08540).
* D-Glucuronate <=> D-Fructuronate (R01482, EC 5.3.1.12). Catalysed by glucuronate isomerase: uxaC (JDW14_09315), uxaC (JDW14_09490).
* D-Galacturonate <=> D-Tagaturonate (R01983, EC 5.3.1.12). Catalysed by glucuronate isomerase: uxaC.
* L-Xylulose <=> L-Xylulose 1-phosphate. ATP + L-Xylulose <=> ADP + L-Xylulose 1-phosphate (R01902, EC 2.7.1.5). Catalysed by rhamnulokinase: JDW14_01440, rhaB (JDW14_04495).
* L-Xylulose 1-phosphate <=> Glycerone phosphate + Glycolaldehyde (R01785, EC 4.1.2.19). Catalysed by rhamnulose-1-phosphate aldolase: rhaD (JDW14_04505).
* D-Xylose <=> D-Xylulose (R01432, EC 5.3.1.5). Catalysed by xylose isomerase: xylA (JDW14_06445).
* 2-Dehydro-3-deoxy-D-gluconate <=> (4S)-4,6-Dihydroxy-2,5-dioxohexanoate. 2-Dehydro-3-deoxy-D-gluconate + NAD+ <=> (4S)-4,6-Dihydroxy-2,5-dioxohexanoate + NADH + H+ (R01542, EC 1.1.1.127). Catalysed by 2-dehydro-3-deoxy-D-gluconate 5-dehydrogenase: kduD (JDW14_09450).
* L-Arabinose <=> L-Ribulose (R01761, EC 5.3.1.4). Catalysed by L-arabinose isomerase: araA (JDW14_01790).
